Organism: Rodentolepis nana. Proteins placed by automatic annotation (unreviewed entries).

Sub-pathway: UDP-alpha-D-xylose from UDP-alpha-D-glucuronate
Step 1 of 1: UDP-glucuronate decarboxylase (EC 4.1.1.35). Genes: HNAJ_LOCUS8767 (A0A0R3TN32)
  UDP-alpha-D-glucuronate + H(+) = UDP-alpha-D-xylose + CO2 [RHEA:23916]

Pathway: UDP-alpha-D-xylose biosynthesis (nucleotide-sugar biosynthesis) in Rodentolepis nana.
